Organism: Campylobacter massiliensis. Proteins placed by automatic annotation (unreviewed entries).

Member: glycine hydroxymethyltransferase (EC 2.1.2.1). Genes: glyA (H7R39_00880, A0A842J256)
  (6R)-5,10-methylene-5,6,7,8-tetrahydrofolate + glycine + H2O = (6S)-5,6,7,8-tetrahydrofolate + L-serine [RHEA:15481]
Member: formate--tetrahydrofolate ligase (EC 6.3.4.3). Genes: fhs (H7R39_03435, A0A842J3E1)
  (6S)-5,6,7,8-tetrahydrofolate + formate + ATP = (6R)-10-formyltetrahydrofolate + ADP + phosphate [RHEA:20221]
Member: methenyltetrahydrofolate cyclohydrolase (EC 3.5.4.9); methylenetetrahydrofolate dehydrogenase (NADP(+)) (EC 1.5.1.5). Genes: folD (H7R39_06855, A0A842J682)
  (6R)-5,10-methenyltetrahydrofolate + H2O = (6R)-10-formyltetrahydrofolate + H(+) [RHEA:23700]
  (6R)-5,10-methylene-5,6,7,8-tetrahydrofolate + NADP(+) = (6R)-5,10-methenyltetrahydrofolate + NADPH [RHEA:22812]
Other members. Genes: H7R39_04615 (A0A842J7L4)

Pathway: tetrahydrofolate interconversion (one-carbon metabolism) in Campylobacter massiliensis.
